Glutathione biosynthesis in Rhizorhabdus histidinilytica

Class: Sulfur metabolism. Proteins placed by automatic annotation (unreviewed entries).

Sub-pathway: glutathione from L-cysteine and L-glutamate
Step 2 of 2: glutathione synthase (EC 6.3.2.3). Genes: gshB (SAMN06295920_108160, A0A1T5F5E4)
  gamma-L-glutamyl-L-cysteine + glycine + ATP = glutathione + ADP + phosphate + H(+) [RHEA:13557]
